EMBL GEMs Thiohalospira halophila DSM 15071 HL3: Transport
Organism: Thiohalospira halophila DSM 15071 HL3
37 reactions and 27 genes.
The model file names no subsystems; reactions are grouped by the subsystem or pathway that their identifiers have in BiGG, VMH, KEGG or MetaCyc, so a group may be only a fragment of its pathway.

1. 3  CMP transport in via proton symport (3CMPt6)
   3'-cmp [extracellular space] + H+ [extracellular space] <=> H+ [cytosol] + 3'-cmp [cytosol]

2. 4 aminobenzoate extracellular to cytosol (ABZtex)
   4-Aminobenzoate [extracellular space] <=> 4-Aminobenzoate [cytosol]

3. Agmatine/putrescine antiporter (periplasm) (AGMPTRCtpp)
   Putrescine [cytosol] + Agmatine [periplasm] <=> Agmatine [cytosol] + Putrescine [periplasm]

4. L aspartate reversible transport via proton symport (ASPt2r)
   L-Aspartate [extracellular space] + H+ [extracellular space] <=> L-Aspartate [cytosol] + H+ [cytosol]
   Genes: WP_093427261.1

5. Cadminum transport out via antiport (CD2t4)
   Cadmium [cytosol] + H+ [extracellular space] + Potassium [extracellular space] => H+ [cytosol] + Potassium [cytosol] + Cadmium [extracellular space]

6. Citrulline reversible transport via proton symport (CITRt2r)
   H+ [extracellular space] + L-Citrulline [extracellular space] <=> L-Citrulline [cytosol] + H+ [cytosol]

7. Citrate transport in via Ni complex (CITt12)
   Citrate [extracellular space] + H+ [extracellular space] + Nickel [extracellular space] => Citrate [cytosol] + H+ [cytosol] + Nickel [cytosol]

8. Copper export via ATPase (Cut1), EC 3.6.3.4
   ATP [cytosol] + Cu2+ [cytosol] + H2O [cytosol] => ADP [cytosol] + H+ [cytosol] + Phosphate [cytosol] + Cu2+ [extracellular space]
   Genes: WP_093428805.1

9. Diacetyl transport out via proton antiport (DACTt3)
   H+ [extracellular space] + Diacetyl [cytosol] => H+ [cytosol] + Diacetyl [extracellular space]

10. D-alanine transport via proton symport (DALAt2r)
   D-Alanine [extracellular space] + H+ [extracellular space] <=> D-Alanine [cytosol] + H+ [cytosol]
   Genes: WP_093428211.1

11. Dodecanoate transport via proton symport (DDCAt2pp)
   Dodecanoate (n-C12:0) [periplasm] + H+ [periplasm] => Dodecanoate (n-C12:0) [cytosol] + H+ [cytosol]

12. D-serine transport via proton symport (DSERt2)
   H+ [extracellular space] + D-Serine [extracellular space] <=> H+ [cytosol] + D-Serine [cytosol]
   Genes: WP_093428211.1

13. Iron (II) transport via ABC system (FE2abc)
   ATP [cytosol] + H2O [cytosol] + Fe2+ [extracellular space] => ADP [cytosol] + Fe2+ [cytosol] + H+ [cytosol] + Phosphate [cytosol]
   Genes: WP_093427058.1 or (WP_093427143.1 and WP_093427443.1 and WP_093428267.1)

14. D-fructose transport via PEP:Pyr PTS (FRUpts)
   Phosphoenolpyruvate [cytosol] + D-Fructose [extracellular space] => D-Fructose 1-phosphate [cytosol] + Pyruvate [cytosol]
   Genes: WP_093428014.1 or (WP_093427962.1 and WP_093428014.1 and WP_093428392.1)

15. L glutamate transport via proton symport  reversible (GLUt2r)
   L-Glutamate [extracellular space] + H+ [extracellular space] <=> L-Glutamate [cytosol] + H+ [cytosol]
   Genes: WP_093427261.1

16. Na+/glutamate symport (GLUt4)
   L-Glutamate [extracellular space] + Sodium [extracellular space] => L-Glutamate [cytosol] + Sodium [cytosol]
   Genes: WP_093427261.1

17. Glycine betaine transport via proton symport, reversible (GLYBt2r)
   Glycine betaine [extracellular space] + H+ [extracellular space] <=> Glycine betaine [cytosol] + H+ [cytosol]
   Genes: WP_093428212.1 or WP_093428385.1 or WP_093428608.1

18. Hexadecanoate transport via proton symport (HDCAt2pp)
   H+ [periplasm] + Hexadecanoate (n-C16:0) [periplasm] => H+ [cytosol] + Hexadecanoate (n-C16:0) [cytosol]
   Genes: WP_093427182.1

19. Indoleacetaldehyde transport  extracellular (ID3ACALDt)
   Indole 3 acetaldehyde [cytosol] <=> Indole 3 acetaldehyde [extracellular space]

20. Inositol transport in via proton symport (INSTt2)
   H+ [extracellular space] + Myo-Inositol [extracellular space] <=> H+ [cytosol] + Myo-Inositol [cytosol]

21. Potassium transport via uniport (facilitated diffusion) (Kt1)
   Potassium [extracellular space] => Potassium [cytosol]
   Genes: WP_093429158.1

22. Malate HNa lactate antiporter (MALt10)
   L-Lactate [cytosol] + Sodium [cytosol] + 2 H+ [extracellular space] + L-Malate [extracellular space] => 2 H+ [cytosol] + L-Malate [cytosol] + L-Lactate [extracellular space] + Sodium [extracellular space]
   Genes: WP_093427521.1

23. Malate transport via diffusion (periplasm to cytosol) (MALtpp)
   H+ [periplasm] + L-Malate [periplasm] <=> H+ [cytosol] + L-Malate [cytosol]

24. Maltose transport via ABC system (MALTabc), EC 3.6.3.19
   ATP [cytosol] + H2O [cytosol] + Maltose [extracellular space] => ADP [cytosol] + H+ [cytosol] + Maltose [cytosol] + Phosphate [cytosol]

25. MAN1P transport inout via proton symport (MAN1Pt6)
   H+ [extracellular space] + D-Mannose 1-phosphate [extracellular space] <=> H+ [cytosol] + D-Mannose 1-phosphate [cytosol]

26. Magnesium transport in/out via permease (no H+) (MGt5)
   Magnesium [extracellular space] => Magnesium [cytosol]
   Genes: WP_093427963.1

27. Ammonia ireversible transport (periplasm) (NH4tpp_1)
   H+ [periplasm] + Ammonium [periplasm] => H+ [cytosol] + Ammonium [cytosol]
   Genes: WP_093428129.1

28. O-antigen unit (O5) translocase (OAO5t3pp)
   H+ [periplasm] + Undecaprenyl diphosphate galactose-rhamnose-mannose-abequose-acetyl [cytosol] => H+ [cytosol] + Undecaprenyl diphosphate galactose-rhamnose-mannose-abequose-acetyl [periplasm]

29. O-antigen unit (O5) translocase (OAO5t3ex)
   Undecaprenyl diphosphate galactose-rhamnose-mannose-abequose-acetyl [periplasm] => Undecaprenyl diphosphate galactose-rhamnose-mannose-abequose-acetyl [extracellular space]

30. Octadecanoate transport via proton symport (OCDCAt2pp)
   H+ [periplasm] + Octadecanoate (n-C18:0) [periplasm] => H+ [cytosol] + Octadecanoate (n-C18:0) [cytosol]
   Genes: WP_093427950.1

31. Octadecenoate transport via proton symport (OCDCEAt2pp)
   H+ [periplasm] + Octadecenoate (n-C18:1) [periplasm] => H+ [cytosol] + Octadecenoate (n-C18:1) [cytosol]
   Genes: WP_093427950.1

32. Phosphate transport in/out via three Na+ symporter (PIt7)
   3 Sodium [extracellular space] + Phosphate [extracellular space] => 3 Sodium [cytosol] + Phosphate [cytosol]
   Genes: WP_093427140.1

33. QUINtex
   Quinate [extracellular space] <=> Quinate [periplasm]

34. Ferredoxin:NAD oxidoreductase ( 2 protons traslocation) (RNF)
   3 H+ [cytosol] + NAD+ [cytosol] + Ferredoxin (reduced form 4:2) [cytosol] => NADH [cytosol] + 2 H+ [extracellular space] + Ferredoxin (oxidized form 4:2) [cytosol]
   Genes: WP_093427704.1 and WP_093427705.1 and WP_093427706.1 and WP_093427707.1 and WP_093427708.1 and WP_093427709.1

35. Sulfate transport in via proton symport (SO4t2)
   H+ [extracellular space] + Sulfate [extracellular space] => H+ [cytosol] + Sulfate [cytosol]
   Genes: WP_093429034.1

36. Sulfur diffusion (St)
   Sulfur [extracellular space] <=> Sulfur [cytosol]
   Genes: none (spontaneous)

37. Tetradecanoate transport via proton symport (TTDCAt2pp)
   H+ [periplasm] + Tetradecanoate (n-C14:0) [periplasm] => H+ [cytosol] + Tetradecanoate (n-C14:0) [cytosol]

Genes: WP_093427261.1, WP_093428805.1, WP_093428211.1, WP_093427058.1, WP_093427143.1, WP_093427443.1, WP_093428267.1, WP_093428014.1, WP_093427962.1, WP_093428392.1, WP_093428212.1, WP_093428385.1, WP_093428608.1, WP_093427182.1, WP_093429158.1, WP_093427521.1, WP_093427963.1, WP_093428129.1, WP_093427950.1, WP_093427140.1, WP_093427704.1, WP_093427705.1, WP_093427706.1, WP_093427707.1, WP_093427708.1, WP_093427709.1, WP_093429034.1